EMBL GEMs Nitratireductor basaltis UMTGB225: Alanine and Aspartate Metabolism
Organism: Nitratireductor basaltis UMTGB225
5 reactions and 10 genes.
The model file names no subsystems; reactions are grouped by the subsystem or pathway that their identifiers have in BiGG, VMH, KEGG or MetaCyc, so a group may be only a fragment of its pathway.

1. Alanine racemase, EC 5.1.1.1
   L-Alanine ⇌ D-Alanine  (cytosol)
   Genes: WP_081871212.1

2. L-alanine transaminase, EC 2.6.1.2
   2-Oxoglutarate + L-Alanine ⇌ L-Glutamate + Pyruvate  (cytosol)
   Genes: WP_036478766.1 or WP_036480903.1

3. Aspartate transaminase, EC 2.6.1.1
   2-Oxoglutarate + L-Aspartate ⇌ L-Glutamate + Oxaloacetate  (cytosol)
   Genes: WP_036479571.1 or WP_036479959.1 or WP_036482811.1 or WP_036482991.1 or WP_036484976.1

4. E L-alanine-alpha-keto acid aminotransferase, EC 2.6.1.12
   L-Alanine + Oxaloacetate ⇌ L-Aspartate + Pyruvate  (cytosol)
   Genes: WP_036478518.1

5. Asparagine synthase (glutamine-hydrolysing), EC 6.3.5.4
   L-Aspartate + ATP + L-Glutamine + H2O → AMP + L-Asparagine + L-Glutamate + H+ + Diphosphate  (cytosol)
   Genes: WP_036482805.1